Phenylalanine metabolism in unclassified Candidatus Gastranaerophilales (metagenomic species pangenome msp_1023)
Subsystem of Gut microbiome atlas model msp_1023, a genome-scale metabolic model of unclassified Candidatus Gastranaerophilales (metagenomic species pangenome msp_1023). It holds 4 reactions.
The model file names no subsystems; reactions are grouped by the subsystem or pathway that their identifiers have in BiGG, VMH, KEGG or MetaCyc, so a group may be only a fragment of its pathway.

1. acetaldehyde:NAD+ oxidoreductase (CoA-acetylating) (rxn00171), EC 1.2.1.10
   NAD + CoA + Acetaldehyde -> NADH + Acetyl-CoA + H+  (cytosol)

2. L-Phenylalanine:2-oxoglutarate aminotransferase (rxn00493), EC 2.6.1.1, 2.6.1.1, 2.6.1.9, 2.6.1.5, 2.6.1.57, 2.6.1.58, 2.6.1.9
   2-Oxoglutarate + L-Phenylalanine <-> L-Glutamate + Phenylpyruvate  (cytosol)

3. 4-hydroxy-2-oxopentanoate pyruvate-lyase (rxn00540), EC 4.1.3.39
   Pyruvate + Acetaldehyde <-> 4-Hydroxy-2-oxovalerate  (cytosol)

4. S-Adenosyl-L-methionine:caffeoyl-CoA 3-O-methyltransferase (rxn01426), EC 2.1.1.104
   S-Adenosyl-L-methionine + Caffeoyl-CoA -> S-Adenosyl-homocysteine + H+ + Feruloyl-CoA  (cytosol)